A KEGG organism pathway
Organism: Shewanella violacea (Prokaryotes > Bacteria > other Gammaproteobacteria > Shewanella)
Projected from a reference pathway through KEGG orthologs, so not all of it need apply to this organism.

## Reaction sequence 1
1. beta-D-Glucose 6-phosphate => D-Glucono-1,5-lactone 6-phosphate. beta-D-Glucose 6-phosphate + NADP+ <=> D-Glucono-1,5-lactone 6-phosphate + NADPH + H+ (R02736, EC 1.1.1.363, 1.1.1.49). Catalysed by glucose-6-phosphate 1-dehydrogenase: zwf (SVI_2317). Alternatively: beta-D-Glucose 6-phosphate + NAD+ <=> D-Glucono-1,5-lactone 6-phosphate + NADH + H+ (R10907, EC 1.1.1.363). Catalysed by glucose-6-phosphate 1-dehydrogenase: zwf.
2. D-Glucono-1,5-lactone 6-phosphate => 6-Phospho-D-gluconate. D-Glucono-1,5-lactone 6-phosphate + H2O <=> 6-Phospho-D-gluconate (R02035, EC 3.1.1.31). Catalysed by 6-phosphogluconolactonase: pgl (SVI_2316).
3. 6-Phospho-D-gluconate => D-Ribulose 5-phosphate. 6-Phospho-D-gluconate + NADP+ <=> D-Ribulose 5-phosphate + CO2 + NADPH + H+ (R01528, EC 1.1.1.44). Catalysed by 6-phosphogluconate dehydrogenase: gnd (SVI_3128). Alternatively: 6-Phospho-D-gluconate + NAD+ <=> D-Ribulose 5-phosphate + CO2 + NADH + H+ (R10221, EC 1.1.1.343). Catalysed by 6-phosphogluconate dehydrogenase: gnd.
4. D-Ribulose 5-phosphate <=> D-Xylulose 5-phosphate (R01529, EC 5.1.3.1). Catalysed by ribulose-phosphate 3-epimerase: rpe (SVI_4001).
5. From the product of step 3: D-Ribulose 5-phosphate <=> D-Ribose 5-phosphate. D-Ribose 5-phosphate <=> D-Ribulose 5-phosphate (R01056, EC 5.3.1.6). Catalysed by ribose 5-phosphate isomerase A: rpiA (SVI_0745).
6. D-Ribose 5-phosphate + D-Xylulose 5-phosphate <=> Sedoheptulose 7-phosphate + D-Glyceraldehyde 3-phosphate. Sedoheptulose 7-phosphate + D-Glyceraldehyde 3-phosphate <=> D-Ribose 5-phosphate + D-Xylulose 5-phosphate (R01641, EC 2.2.1.1). Catalysed by transketolase: tkt (SVI_0714).
7. Sedoheptulose 7-phosphate + D-Glyceraldehyde 3-phosphate <=> D-Erythrose 4-phosphate + D-Fructose 6-phosphate (R08575, EC 2.2.1.2). Catalysed by transaldolase: tal (SVI_0986).
8. D-Erythrose 4-phosphate + D-Xylulose 5-phosphate <=> D-Fructose 6-phosphate + D-Glyceraldehyde 3-phosphate. D-Fructose 6-phosphate + D-Glyceraldehyde 3-phosphate <=> D-Erythrose 4-phosphate + D-Xylulose 5-phosphate (R01067, EC 2.2.1.1). Catalysed by transketolase: tkt.
9. D-Fructose 6-phosphate <=> alpha-D-Glucose 6-phosphate. alpha-D-Glucose 6-phosphate <=> D-Fructose 6-phosphate (R13199, EC 5.3.1.9). Catalysed by glucose-6-phosphate isomerase: pgi (SVI_0985).
10. alpha-D-Glucose 6-phosphate <=> beta-D-Glucose 6-phosphate (R02739, EC 5.3.1.9). Catalysed by glucose-6-phosphate isomerase: pgi.

## Reaction sequence 2
1. beta-D-Glucose 6-phosphate => D-Glucono-1,5-lactone 6-phosphate. Reaction R02736 (zwf), as in step 1 of reaction sequence 1.
2. D-Glucono-1,5-lactone 6-phosphate => 6-Phospho-D-gluconate. Reaction R02035 (pgl), as in step 2 of reaction sequence 1.
3. 6-Phospho-D-gluconate => 2-Dehydro-3-deoxy-6-phospho-D-gluconate. 6-Phospho-D-gluconate <=> 2-Dehydro-3-deoxy-6-phospho-D-gluconate + H2O (R02036, EC 4.2.1.12). Catalysed by phosphogluconate dehydratase: edd (SVI_2315).
4. 2-Dehydro-3-deoxy-6-phospho-D-gluconate <=> D-Glyceraldehyde 3-phosphate + Pyruvate (R05605, EC 4.1.2.14). Catalysed by 2-dehydro-3-deoxyphosphogluconate aldolase / (4S)-4-hydroxy-2-oxoglutarate aldolase: eda (SVI_2314).

## Further reactions
* D-Fructose 1,6-bisphosphate <=> D-Glyceraldehyde 3-phosphate. D-Fructose 1,6-bisphosphate <=> Glycerone phosphate + D-Glyceraldehyde 3-phosphate (R01068, EC 4.1.2.13). Catalysed by fructose-bisphosphate aldolase, class II: fba (SVI_0717).
* D-Ribose 5-phosphate <=> 5-Phospho-alpha-D-ribose 1-diphosphate. ATP + D-Ribose 5-phosphate <=> AMP + 5-Phospho-alpha-D-ribose 1-diphosphate (R01049, EC 2.7.6.1). Catalysed by ribose-phosphate pyrophosphokinase: prsA (SVI_3386).
* D-Xylulose 5-phosphate => D-Glyceraldehyde 3-phosphate. D-Xylulose 5-phosphate + Orthophosphate <=> Acetyl phosphate + D-Glyceraldehyde 3-phosphate + H2O (R01621, EC 4.1.2.9). Catalysed by xylulose-5-phosphate/fructose-6-phosphate phosphoketolase: xfp (SVI_0989).
* D-Fructose 1,6-bisphosphate => D-Fructose 6-phosphate. D-Fructose 1,6-bisphosphate + H2O <=> D-Fructose 6-phosphate + Orthophosphate (R00762, EC 3.1.3.11). Catalysed by fructose-1,6-bisphosphatase I: fbp (SVI_3600).
* alpha-D-Glucose 6-phosphate <=> beta-D-Fructose 6-phosphate (R02740, EC 5.3.1.9). Catalysed by glucose-6-phosphate isomerase: pgi.
* D-Ribose <=> D-Ribose 5-phosphate. ATP + D-Ribose <=> ADP + D-Ribose 5-phosphate (R01051, EC 2.7.1.15). Catalysed by ribokinase: rbsK (SVI_0635).
* alpha-D-Ribose 1-phosphate <=> D-Ribose 5-phosphate (R01057, EC 5.4.2.2, 5.4.2.7). Catalysed by phosphoglucomutase: pgm (SVI_2038); phosphopentomutase: deoB (SVI_3276).
* 2-Deoxy-D-ribose 1-phosphate <=> 2-Deoxy-D-ribose 5-phosphate (R02749, EC 5.4.2.7). Catalysed by phosphopentomutase: deoB.
* 2-Deoxy-D-ribose 5-phosphate <=> D-Glyceraldehyde 3-phosphate. 2-Deoxy-D-ribose 5-phosphate <=> D-Glyceraldehyde 3-phosphate + Acetaldehyde (R01066, EC 4.1.2.4). Catalysed by deoxyribose-phosphate aldolase: deoC (SVI_3278).
* Deoxyribose <=> 2-Deoxy-D-ribose 5-phosphate. 2-Deoxy-D-ribose 5-phosphate + ADP <=> Deoxyribose + ATP (R02750, EC 2.7.1.15). Catalysed by ribokinase: rbsK.

Name of this pathway: Pentose phosphate pathway - Shewanella violacea
KEGG pathway svo00030
Class: Metabolism > Carbohydrate metabolism

## Modules complete in this genome
* Pentose phosphate pathway (Pentose phosphate cycle) (M00004)
* PRPP biosynthesis, ribose-5P => PRPP (M00005)
* Pentose phosphate pathway, oxidative phase, glucose-6P => ribulose-5P (M00006)
* Pentose phosphate pathway, non-oxidative phase, fructose-6P => ribose-5P (M00007)
* Entner-Doudoroff pathway, glucose-6P => glyceraldehyde-3P + pyruvate (M00008)
